Pathway: Arginine biosynthesis - Legionella lytica
KEGG pathway lly00220
Organism: Legionella lytica (Prokaryotes > Bacteria > other Gammaproteobacteria > Legionella)
Derived from the reference map by orthology, which does not show that the pathway is active here.
Class: Metabolism > Amino acid metabolism

## Arginine biosynthesis, glutamate => acetylcitrulline => arginine (module M00845, partly present)
Step 1: L-Glutamate => N-Acetyl-L-glutamate. Reaction R00259. No gene is listed for this step.
Step 2: N-Acetyl-L-glutamate => N-Acetyl-L-glutamate 5-phosphate. Reaction R02649. No gene is listed for this step.
Step 3: N-Acetyl-L-glutamate 5-phosphate => N-Acetyl-L-glutamate 5-semialdehyde. Reaction R03443. No gene is listed for this step.
Step 4: N-Acetyl-L-glutamate 5-semialdehyde => N-Acetylornithine. N-Acetylornithine + 2-Oxoglutarate <=> N-Acetyl-L-glutamate 5-semialdehyde + L-Glutamate (R02283, EC 2.6.1.11). Catalysed by acetylornithine/N-succinyldiaminopimelate aminotransferase: J2N86_00285.
Step 5: N-Acetylornithine + Carbamoyl phosphate => N-Acetyl-L-citrulline. Reaction R07245. No gene is listed for this step.
Step 6: N-Acetyl-L-citrulline => L-Citrulline. N-Acetyl-L-citrulline + H2O <=> Acetate + L-Citrulline (R09107, EC 3.5.1.16). Catalysed by acetylornithine deacetylase: argE (J2N86_01120).
Step 7: L-Citrulline + L-Aspartate => N-(L-Arginino)succinate. ATP + L-Citrulline + L-Aspartate <=> AMP + Diphosphate + N-(L-Arginino)succinate (R01954, EC 6.3.4.5). Catalysed by argininosuccinate synthase: J2N86_07530.
Step 8: N-(L-Arginino)succinate => L-Arginine + Fumarate. N-(L-Arginino)succinate <=> Fumarate + L-Arginine (R01086, EC 4.3.2.1). Catalysed by argininosuccinate lyase: argH (J2N86_07535).

## Ornithine-ammonia cycle (module M00978, partly present)
Step 1: Ammonia => L-Glutamine. ATP + L-Glutamate + Ammonia <=> ADP + Orthophosphate + L-Glutamine (R00253, EC 6.3.1.2). Catalysed by glutamine synthetase: glnA (J2N86_09485), J2N86_14155.
Step 2: L-Glutamine => Carbamoyl phosphate. 2 ATP + L-Glutamine + HCO3- + H2O <=> 2 ADP + Orthophosphate + L-Glutamate + Carbamoyl phosphate (R00575, EC 6.3.5.5). Catalysed by carbamoyl-phosphate synthase large subunit: carB (J2N86_03460); carbamoyl-phosphate synthase small subunit: carA (J2N86_11795).
Step 3: Carbamoyl phosphate => L-Citrulline. Reaction R01398. No gene is listed for this step.
Step 4: L-Citrulline => N-(L-Arginino)succinate. Reaction R01954 (J2N86_07530), as in step 7 of module M00845.
Step 5: N-(L-Arginino)succinate => L-Arginine. Reaction R01086 (argH), as in step 8 of module M00845.
Step 6: L-Arginine => CO2 + Ammonia. Reaction R13308. No gene is listed for this step.

## Further reactions
  N-Acetylornithine => L-Ornithine. N-Acetylornithine + H2O <=> Acetate + L-Ornithine (R00669, EC 3.5.1.16). Catalysed by acetylornithine deacetylase: argE.
  L-Glutamate <=> Ammonia. L-Glutamate + NAD+ + H2O <=> 2-Oxoglutarate + Ammonia + NADH + H+ (R00243, EC 1.4.1.2). Catalysed by glutamate dehydrogenase: J2N86_07750, J2N86_11290.
  L-Glutamine => Ammonia. L-Glutamine + H2O <=> L-Glutamate + Ammonia (R00256, EC 3.5.1.2, 6.3.5.5). Catalysed by glutaminase: glsA (J2N86_08535); carbamoyl-phosphate synthase large subunit: carB; carbamoyl-phosphate synthase small subunit: carA.
  2-Oxoglutarate => L-Glutamate. L-Aspartate + 2-Oxoglutarate <=> Oxaloacetate + L-Glutamate (R00355, EC 2.6.1.1). Catalysed by aspartate aminotransferase: J2N86_13155.
